Organism: Eragrostis curvula
Source: MapMan bin assignment (PLAZA 5.0)

Component CHLD (1):
EJB05_03901

Component CHLH (2):
EJB05_58096, EJB05_56744

Component CHLI (2):
EJB05_02418, EJB05_02476

Accessory component GUN4 (2):
EJB05_50846, EJB05_52001

MapMan bin: Coenzyme metabolism > chlorophyll metabolism > chlorophyll biosynthesis > magnesium-chelatase complex
Identifier: 7.13.1.1
Parent bin: Coenzyme metabolism > chlorophyll metabolism > chlorophyll biosynthesis
Child terms with annotated genes: Coenzyme metabolism > chlorophyll metabolism > chlorophyll biosynthesis > magnesium-chelatase complex > component CHLD (1); Coenzyme metabolism > chlorophyll metabolism > chlorophyll biosynthesis > magnesium-chelatase complex > component CHLH (2); Coenzyme metabolism > chlorophyll metabolism > chlorophyll biosynthesis > magnesium-chelatase complex > component CHLI (2); Coenzyme metabolism > chlorophyll metabolism > chlorophyll biosynthesis > magnesium-chelatase complex > accessory component GUN4 (2)
